Organism: Indolivaga alginatilytica. Proteins placed by automatic annotation (unreviewed entries).

Other members. Genes: CLV62_13323 (A0A2V3PL05)

Pathway: L-arabinan degradation (glycan metabolism) in Indolivaga alginatilytica.
